Organism: Flavobacterium stagni. Proteins placed by automatic annotation (unreviewed entries).

Member: pyruvate, water dikinase (EC 2.7.9.2). Genes: EQG61_02975 (A0A4Q1KC36)
  pyruvate + ATP + H2O = phosphoenolpyruvate + AMP + phosphate + 2 H(+) [RHEA:11364]
Member: glucose-6-phosphate isomerase (EC 5.3.1.9). Genes: pgi (EQG61_01955, A0A4Q1KC01)
  alpha-D-glucose 6-phosphate = beta-D-fructose 6-phosphate [RHEA:11816]
Member: triose-phosphate isomerase (EC 5.3.1.1). Genes: tpiA (EQG61_05105, A0A4Q1KAE8)
  D-glyceraldehyde 3-phosphate = dihydroxyacetone phosphate [RHEA:18585]
Member: phosphoenolpyruvate carboxykinase (ATP) (EC 4.1.1.49). Genes: pckA (EQG61_06210, A0A4Q1K8R4), pckA (EQG61_03940, A0A4Q1KD58)
  oxaloacetate + ATP = phosphoenolpyruvate + ADP + CO2 [RHEA:18617]

Pathway: gluconeogenesis (carbohydrate biosynthesis) in Flavobacterium stagni.
